# Vesicle trafficking > ER export trafficking > Coat protein II (COPII) coatomer machinery > coat protein complex > scaffolding component Sec13

Organism: Lonicera japonica
Source: MapMan bin assignment (PLAZA 5.0)

Genes assigned to this bin (3):
- Lj7C406T13
- Lj9A511T54
- Lj9C524T17

Identifier: 22.1.1.1.1
Parent bin: Vesicle trafficking > ER export trafficking > Coat protein II (COPII) coatomer machinery > coat protein complex
